Organism: Brassica oleracea
Source: MapMan bin assignment (PLAZA 5.0)

Genes assigned to this bin (6):
BolC3t15050H, BolC4t22363H, BolC4t25690H, BolC4t28278H, BolC8t51765H, BolC9t59396H

MapMan bin: Vesicle trafficking > post-Golgi trafficking > clathrin coated vesicle (CCV) machinery > clathrin triskelion structure > light chain
Identifier: 22.3.1.1.2
Parent bin: Vesicle trafficking > post-Golgi trafficking > clathrin coated vesicle (CCV) machinery > clathrin triskelion structure
